# Citrate cycle (TCA cycle) - Methanothermococcus jasoni
KEGG pathway meax00020
Organism: Methanothermococcus jasoni (Prokaryotes > Archaea > Methanobacteriota > Methanothermococcus)
Genes are placed on KEGG's reference pathway by orthology. The organism may not use every step.
Only part of this genome's gene assignments is listed here.
Class: Metabolism > Carbohydrate metabolism

Reactions
- Enzyme N6-(dihydrolipoyl)lysine <=> Enzyme N6-(lipoyl)lysine. Enzyme N6-(dihydrolipoyl)lysine + NAD+ <=> Enzyme N6-(lipoyl)lysine + NADH + H+ (R07618, EC 1.8.1.4). Catalysed by dihydrolipoyl dehydrogenase: Mjas_04930.
- 2-Oxoglutarate <=> Succinyl-CoA. 2 Reduced ferredoxin + Succinyl-CoA + CO2 + 2 H+ <=> 2 Oxidized ferredoxin + 2-Oxoglutarate + CoA (R01197, EC 1.2.7.11, 1.2.7.3). Catalysed by 2-oxoglutarate/2-oxoacid ferredoxin oxidoreductase subunit beta: Mjas_08200.
- Succinyl-CoA <=> Succinate. ATP + Succinate + CoA <=> ADP + Orthophosphate + Succinyl-CoA (R00405, EC 6.2.1.5). Catalysed by succinyl-CoA synthetase alpha subunit: sucD (Mjas_01205); succinyl-CoA synthetase beta subunit: sucC (Mjas_06195).
- Pyruvate <=> Acetyl-CoA. 2 Reduced ferredoxin + Acetyl-CoA + CO2 + 2 H+ <=> 2 Oxidized ferredoxin + Pyruvate + CoA (R01196, EC 1.2.7.11). Catalysed by 2-oxoglutarate/2-oxoacid ferredoxin oxidoreductase subunit beta: Mjas_08200.
